Clusters of the STRING functional association network
Organism: Neurospora crassa OR74A
Each line gives the genes, then the name.

NCU11381, erg-3, NCU03922, NCU01119, NCU04129, NCU03633, NCU04461, NCU00346, NCU04983, NCU05991, erg-6, NCU01333, NCU08280, NCU05278, NCU08671, NCU06207, NCU02624, NCU00712, NCU02693, erg-1, erg-4, NCU06402 -> Steroid biosynthesis, and Isopentenyl diphosphate biosynthetic process, mevalonate pathway
erg-3, NCU01119, NCU04461, NCU05991, erg-6, NCU01333, NCU08280, NCU05278, NCU02624, NCU02693, erg-1, erg-4, NCU06402 -> Steroid biosynthesis
erg-3, NCU04461, NCU02624, erg-1, erg-4 -> Sterol metabolism, and Endogenous sterols
NCU11381, NCU03922, NCU03633, NCU08671, NCU00712 -> Isopentenyl diphosphate biosynthetic process, mevalonate pathway, and Sterol-sensing domain
NCU04020, trp-5, NCU09892, NCU16657, NCU00931 -> Tryptophan-tRNA ligase, and lysyl-tRNA aminoacylation
cao-2, al-1, al-3, al-2, NCU01553, NCU03348, ylo-1, NCU09312, NCU04539, NCU03460, NCU07362, NCU09272, NCU02305, cao-1, NCU07719, fpp -> Isoprenoid biosynthetic process, and Carotenoid oxygenase
al-3, NCU01553, NCU09312, NCU04539, NCU03460, NCU07362, NCU09272, NCU02305, NCU07719, fpp -> Isoprene biosynthesis, and Dehydrodolichyl diphosphate synthase complex
al-3, NCU09312, NCU03460, NCU07719, fpp -> Geranyl diphosphate metabolic process, and Dehydrodolichyl diphosphate synthase complex
cao-2, al-1, al-2, NCU03348, ylo-1 -> Carotenoid biosynthesis
NCU07224, NCU03617, NCU03333, NCU06895, NCU02408, NCU05216, NCU07859, NCU02116, NCU08227, NCU01678 -> Mixed, incl. Tyrosine phosphatase family, and P450-containing electron transport chain
NCU07224, NCU03617, NCU03333, NCU02408, NCU02116 -> Mixed, incl. Tyrosine phosphatase family, and P450-containing electron transport chain
NCU03362, NCU06694, NCU04211, NCU11297, NCU09497, NCU07422, NCU08985, ods, NCU05259, NCU01994 -> Biosynthesis of unsaturated fatty acids, and Transcription factor PAP1
NCU03362, NCU06694, NCU11297, ods, NCU05259 -> Biosynthesis of unsaturated fatty acids
NCU11278, NCU03475, NCU01123, neg-1, NCU06441, NCU08126, NCU02376, NCU07112, NCU07111, NCU04815, NCU05594, NCU08272, NCU07044, NCU00904, NCU02179, alo-1, NCU02926, NCU03749 -> Mixed, incl. Lactate metabolic process, and Sulfide oxidation to sulfate
NCU11278, NCU06441, NCU08126, NCU02376, NCU07112, NCU07111, NCU04815, NCU08272, NCU07044, NCU00904, NCU02179, NCU03749 -> Lactate metabolic process, and Sulfur dioxygenase activity
NCU11278, NCU06441, NCU08126, NCU08272, NCU00904, NCU02179 -> Oxidoreductase activity, acting on the CH-OH group of donors, cytochrome as acceptor
xyk-1, cfp, NCU01704, NCU09685, NCU01424, NCU06652, NCU03755, NCU03803, NCU01072, NCU01071, NCU01056, NCU02850, NCU00054, NCU07242, NCU04092, NCU04342, NCU00173, NCU00088, NCU00378, NCU04078, NCU09429, NCU09648, NCU09406, NCU09391, NCU09538, NCU04613, NCU09041, NCU09022, NCU08222, NCU08174, ilv-5, NCU06072, NCU05518, NCU08882, NCU08275, NCU07022, NCU06400, NCU07919, NCU07623, NCU05687, NCU09231, xr, NCU03081, NCU00715, NCU00891, NCU00877, NCU00866, NCU02476, NCU01905, NCU02931, ard-1, adh-1, NCU00326, NCU05822, NCU05586, NCU06538, NCU16599 -> Mixed, incl. Fructose metabolism, and Alcohol dehydrogenase (NAD+) activity
cfp, NCU09685, NCU01424, NCU06652, NCU03755, NCU01072, NCU01071, NCU01056, NCU02850, NCU00054, NCU04092, NCU04342, NCU00173, NCU00378, NCU04078, NCU09429, NCU09648, NCU09406, NCU09391, NCU04613, NCU08222, ilv-5, NCU06072, NCU05518, NCU08275, NCU07919, NCU07623, NCU05687, NCU09231, NCU03081, NCU00877, NCU00866, NCU02476, adh-1, NCU05822 -> Mixed, incl. Alcohol dehydrogenase (NAD+) activity, and Midbody
cfp, NCU09685, NCU06652, NCU02850, NCU04092, NCU00173, NCU00378, NCU04078, NCU09429, NCU09648, NCU09406, NCU09391, NCU04613, NCU08222, ilv-5, NCU06072, NCU05518, NCU08275, NCU07919, NCU05687, NCU09231, NCU00877, NCU00866, NCU02476, adh-1 -> Mixed, incl. Tyrosine metabolism, and Ethanol metabolic process
cfp, NCU09685, NCU06652, NCU02850, NCU00173, NCU04078, NCU04613, NCU08222, ilv-5, NCU06072, NCU05687, NCU00877, NCU00866, NCU02476, adh-1 -> Mixed, incl. Alcohol dehydrogenase (NAD+) activity, and Ethanol oxidation
cfp, NCU06652, NCU00173, ilv-5, NCU02476, adh-1 -> Pyruvate decarboxylase/indolepyruvate decarboxylase-like, and Alcohol dehydrogenase, zinc-type, conserved site
NCU09685, NCU04613, NCU06072, NCU00877, NCU00866 -> Mixed, incl. Anthrone oxygenase, and Protein of unknown function DUF1275
NCU00378, NCU09406, NCU09391, NCU05518, NCU08275, NCU07919 -> Mixed, incl. Copper amine oxidase, and Enzymatic degradation of dopamine by COMT
NCU01424, NCU01056, NCU00054, NCU03081, NCU05822 -> Midbody, and Alcohol dehydrogenase activity, zinc-dependent
xyk-1, NCU01704, NCU03803, NCU07242, NCU00088, NCU09041, NCU09022, NCU08174, NCU08882, NCU07022, xr, NCU00891, NCU01905, NCU02931, ard-1, NCU00326, NCU06538, NCU16599 -> Pentose catabolic process, and Triokinase activity
xyk-1, NCU01704, NCU03803, NCU09041, NCU08174, NCU08882, NCU07022, xr, NCU00891, NCU01905, ard-1, NCU00326 -> Pentose catabolic process, and SMP-30/Gluconolactonase/LRE-like region
NCU03803, NCU09041, NCU07022, NCU01905, ard-1 -> L-arabinitol 4-dehydrogenase activity, and L-xylulose reductase (NADP+) activity
NCU11363, NCU01147, NCU01829, NCU03500, qa-4, nic-4, NCU01839, NCU03978, kyn-2, NCU06417, NCU09844, NCU07737, NCU07805, NCU09659, NCU09400, kyn-1, nic-3, NCU05752, NCU06058, NCU09788, NCU05643, NCU05537, NCU05499, NCU01402, NCU05185, cat-4, NCU08669, NCU06401, NCU08315, NCU06990, NCU08011, NCU08393, NCU02056, bna1, NCU00935, NCU02690, NCU02679, NCU02543, B23G1.170, katG, cat-1, cat-3, NCU09184, NCU09669, NCU08018, NCU03470, NCU06282, NCU03283 -> Mixed, incl. Tryptophan catabolism, and Phenylalanine and tyrosine metabolism
NCU11363, NCU01147, NCU01829, qa-4, nic-4, NCU01839, NCU03978, kyn-2, NCU06417, NCU09844, NCU07737, NCU09659, kyn-1, nic-3, NCU05752, NCU06058, NCU09788, NCU05643, NCU05537, NCU05499, NCU01402, NCU05185, cat-4, NCU08669, NCU06401, NCU08315, NCU06990, NCU08011, NCU08393, NCU02056, bna1, NCU02690, NCU02679, NCU02543, B23G1.170, katG, cat-1, cat-3, NCU09184, NCU08018, NCU03283 -> Mixed, incl. Tryptophan catabolism, and Phenylalanine and tyrosine metabolism
NCU01147, NCU01829, qa-4, nic-4, kyn-2, NCU06417, NCU09659, kyn-1, nic-3, NCU05752, NCU06058, NCU09788, NCU05537, NCU05499, NCU01402, NCU05185, cat-4, NCU08669, NCU06401, NCU06990, NCU08011, NCU02056, bna1, NCU02690, NCU02543, B23G1.170, katG, cat-1, cat-3, NCU09184, NCU08018, NCU03283 -> Mixed, incl. Tryptophan metabolism, and Tyrosine catabolism
nic-4, kyn-2, kyn-1, nic-3, NCU05752, NCU01402, NCU05185, cat-4, bna1, katG, cat-1, cat-3, NCU09184 -> Tryptophan metabolism
kyn-1, cat-4, bna1, katG, cat-1, cat-3 -> Catalase activity, and Anthranilate metabolic process
NCU01147, NCU01829, qa-4, NCU06058, NCU05537, NCU05499, NCU08669, NCU06401, NCU06990, NCU02056, NCU02690, NCU02543, B23G1.170, NCU08018, NCU03283 -> Mixed, incl. Tyrosine catabolism, and Fumarylacetoacetase-like, C-terminal
qa-4, NCU05537, NCU05499, NCU02543, B23G1.170, NCU03283 -> Tyrosine catabolism, and Xylose isomerase-like TIM barrel
NCU01147, NCU06058, NCU08669, NCU06990, NCU02690 -> Mixed, incl. Acyl-CoA reductase (LuxC), and 2-amino-3-carboxymuconate-6-semialdehyde decarboxylase
NCU11363, NCU01839, NCU03978, NCU07737, NCU05643, NCU08315, NCU02679 -> Carboxylesterase, type B, and FAD-binding domain
NCU03332, NCU04851, NCU09755, NCU05581, mch1 -> Mixed, incl. Vacuole, and HSP90 chaperone cycle for steroid hormone receptors (SHR) in the presence of ligand
NCU11176, NCU11307, NCU10285, mus-18, NCU04108, NCU01094, NCU04084, NCU00023, NCU04468, NCU09273, NCU02328, NCU05885, NCU05855, NCU05848, NCU07970, NCU08750, NCU08112, NCU03049, NCU00829, NCU00721, NCU00865, NCU08062, NCU02894, NCU07519 -> Mixed, incl. FAD binding domain , and Pyridine nucleotide-disulphide oxidoreductase
NCU11176, NCU10285, mus-18, NCU04084, NCU04468, NCU02328, NCU05885, NCU05855, NCU05848, NCU08112, NCU03049, NCU00721, NCU00865, NCU08062, NCU02894, NCU07519 -> Mixed, incl. Pyridine nucleotide-disulphide oxidoreductase, and O-methyltransferase domain
NCU11176, NCU10285, mus-18, NCU05885, NCU05848, NCU08112, NCU03049, NCU00865, NCU08062, NCU02894, NCU07519 -> Mixed, incl. Pyridine nucleotide-disulphide oxidoreductase, and PIF1-like helicase
